A KEGG organism pathway
Organism: Fructilactobacillus carniphilus (Prokaryotes > Bacteria > Bacilli > Fructilactobacillus)
Projected from a reference pathway through KEGG orthologs, so not all of it need apply to this organism.
Only part of this genome's gene assignments is listed here.

Genes:
- rpoD (M3M37_02190): RNA polymerase primary sigma factor [K03086]

Name of this pathway: Flagellar assembly - Fructilactobacillus carniphilus
KEGG pathway fcp02040
Class: Cellular Processes > Cell motility
